L-phenylalanine biosynthesis in Tetracentron sinense

Class: Amino-acid biosynthesis. Proteins placed by automatic annotation (unreviewed entries).

Sub-pathway: L-phenylalanine from L-arogenate
Step 1 of 1: arogenate dehydratase (EC 4.2.1.91). Genes: HHK36_018946 (A0A834YVB5), HHK36_016733 (A0A834Z192), HHK36_018076 (A0A834Z3Y3), HHK36_005656 (A0A835DQV3)
  L-arogenate + H(+) = L-phenylalanine + CO2 + H2O [RHEA:12536]
